Thiamine metabolism in unclassified Prevotella (metagenomic species pangenome msp_0549)
Subsystem of Gut microbiome atlas model msp_0549, a genome-scale metabolic model of unclassified Prevotella (metagenomic species pangenome msp_0549). It holds 11 reactions.
The model file names no subsystems; reactions are grouped by the subsystem or pathway that their identifiers have in BiGG, VMH, KEGG or MetaCyc, so a group may be only a fragment of its pathway.

reaction | equation | compartment | EC | gene rule | PMID
ATP:4-amino-5-hydroxymethyl-2-methylpyrimidine 5-phosphotransferase | ATP + Toxopyrimidine → ADP + 4-Amino-5-phosphomethyl-2-methylpyrimidine | cytosol | 2.7.1.49 | - | -
ATP:4-amino-2-methyl-5-phosphomethylpyrimidine phosphotransferase | ATP + 4-Amino-5-phosphomethyl-2-methylpyrimidine ⇌ ADP + 4-Amino-2-methyl-5-diphosphomethylpyrimidine | cytosol | 2.7.4.7 | - | -
2-Methyl-4-amino-5-hydroxymethylpyrimidine-diphosphate:4-methyl-5- | H+ + 4-Methyl-5--2-phosphoethyl-thiazole + 4-Amino-2-methyl-5-diphosphomethylpyrimidine ⇌ PPi + Thiamine phosphate | cytosol | 2.5.1.3 | - | -
ATP:thiamin-phosphate phosphotransferase | ATP + Thiamine phosphate ⇌ ADP + TPP | cytosol | 2.7.4.16 | - | -
Thiamin diphosphate phosphohydrolase | H2O + TPP → Phosphate + H+ + Thiamine phosphate | cytosol | 3.6.1.15 | - | -
thiamin phosphatase, extracellular | H2O + Thiamine phosphate → Phosphate + H+ + Thiamin | cytosol | 3.1.3.-, 3.1.3.2 | - | -
ATP:thiamin pyrophosphotransferase | ATP + Thiamin → AMP + TPP | cytosol | 2.7.6.2 | - | -
ATP:thiamin pyrophosphotransferase | ATP + TPP ⇌ ADP + Thiamin triphosphate | cytosol | 2.7.4.15, 2.7.6.2 | - | -
ATP:4-methyl-5-(2-hydroxyethyl)-thiazole 2-phosphotransferase | ATP + 4-Methyl-5--2-hydroxyethyl-thiazole → ADP + 4-Methyl-5--2-phosphoethyl-thiazole | cytosol | 2.7.1.50 | - | -
1-Deoxy-D-xylulose-5-phosphate pyruvate-lyase (carboxylating) | Pyruvate + H+ + Glyceraldehyde3-phosphate → CO2 + 1-deoxy-D-xylulose5-phosphate | cytosol | 2.2.1.7 | - | -
L-cysteine:[ThiI] sulfurtransferase | L-Cysteine + C15811 ⇌ L-Alanine + C15812 | cytosol | 2.8.1.7 | - | -